Oxidative Phosphorylation in Mycetocola saprophilus NRRL B 24119
Subsystem of EMBL GEMs Mycetocola saprophilus NRRL B 24119, a genome-scale metabolic model of Mycetocola saprophilus NRRL B 24119. It holds 11 reactions and 15 genes.
The model file names no subsystems; reactions are grouped by the subsystem or pathway that their identifiers have in BiGG, VMH, KEGG or MetaCyc, so a group may be only a fragment of its pathway.

1. NADH dehydrogenase (menaquinone-8 & 0 protons) (NADH10)
   H+ + Menaquinone 8 + Nicotinamide adenine dinucleotide - reduced => Menaquinol 8 + Nicotinamide adenine dinucleotide  (cytosol)
   Genes: WP_030148408.1

2. NADH dehydrogenase (ubiquinone-8 ) (NADH5)
   H+ + Nicotinamide adenine dinucleotide - reduced + Ubiquinone-8 => Nicotinamide adenine dinucleotide + Ubiquinol-8  (cytosol)
   Genes: WP_030148408.1

3. NADH dehydrogenase (demethylmenaquinone-8 & 0 protons) (NADH9)
   2-Demethylmenaquinone 8 + H+ + Nicotinamide adenine dinucleotide - reduced => 2-Demethylmenaquinol 8 + Nicotinamide adenine dinucleotide  (cytosol)
   Genes: WP_030148408.1

4. NADPH Quinone Reductase (Ubiquinone-8) (NADPHQR2)
   H+ + Nicotinamide adenine dinucleotide phosphate - reduced + Ubiquinone-8 => Nicotinamide adenine dinucleotide phosphate + Ubiquinol-8  (cytosol)
   Genes: WP_030143856.1

5. Nitrate reductase (Ubiquinol-8) (periplasm) (NO3R1pp)
   2 H+ [cytosol] + Nitrate [cytosol] + Ubiquinol-8 [cytosol] => H2O [cytosol] + Nitrite [cytosol] + Ubiquinone-8 [cytosol] + 2 H+ [periplasm]

6. Pyruvate oxidase (POX)
   H2O + Pyruvate + Ubiquinone-8 => Acetate + CO2 + Ubiquinol-8  (cytosol)
   Genes: WP_030148368.1

7. Quinol monooxygenase (Ubiquinol-8) (QMO2)
   2 O2 + Ubiquinol-8 => 2 H+ + 2 Superoxide anion + Ubiquinone-8  (cytosol)
   Genes: WP_030143111.1

8. QRr
   H+ + Nicotinamide adenine dinucleotide phosphate - reduced + Ubiquinone => Nicotinamide adenine dinucleotide phosphate + Ubiquinol  (cytosol)
   Genes: WP_030142937.1

9. Thioredoxin reductase (NADPH) (TRDR), EC 1.8.1.9
   H+ + Nicotinamide adenine dinucleotide phosphate - reduced + Oxidized thioredoxin => Nicotinamide adenine dinucleotide phosphate + Reduced thioredoxin  (cytosol)
   Genes: WP_030147586.1 or WP_030149589.1 or WP_081869607.1

10. CYO1a
   2 H+ [cytosol] + 2 Ferricytochrome c [cytosol] + Ubiquinol [cytosol] => 2 H+ [extracellular space] + 2 Ferrocytochrome c C42H53FeN8O6S2 [cytosol] + Ubiquinone [cytosol]
   Genes: WP_030143346.1 and WP_030143347.1 and WP_030143348.1

11. CYO1b
   0.5 O2 + 2 Ferrocytochrome c C42H53FeN8O6S2 => H2O + 2 Ferricytochrome c  (cytosol)
   Genes: WP_030143342.1 and WP_030143384.1 and WP_051701516.1 and WP_081863820.1